Purine biosynthesis in Candidatus Woesearchaeota archaeon

Genome GCA_020343615.1 (Other_Archaea); 12 of 20 orthologous groups present.

- PurD, Phosphoribosylamine-glycine ligase (COG0151; EC 6.3.4.13): JSW73_02225 (UCD04426.1, 456 aa)
  5-phospho-beta-D-ribosylamine + glycine + ATP = N(1)-(5-phospho-beta-D-ribosyl)glycinamide + ADP + phosphate + H(+)
- PurL1, Phosphoribosylformylglycinamidine (FGAM) synthase, synthetase domain (COG0046; EC 6.3.5.3): JSW73_00475 (UCD04110.1, 979 aa)
  N(2)-formyl-N(1)-(5-phospho-beta-D-ribosyl)glycinamide + L-glutamine + ATP + H2O = 2-formamido-N(1)-(5-O-phospho-beta-D-ribosyl)acetamidine + L-glutamate + ADP + phosphate + H(+)
- PurL2, Phosphoribosylformylglycinamidine (FGAM) synthase, glutamine amidotransferase domain (COG0047; EC 6.3.5.3): JSW73_00470 (UCD04109.1, 267 aa)
  N(2)-formyl-N(1)-(5-phospho-beta-D-ribosyl)glycinamide + L-glutamine + ATP + H2O = 2-formamido-N(1)-(5-O-phospho-beta-D-ribosyl)acetamidine + L-glutamate + ADP + phosphate + H(+)
- PurM, Phosphoribosylaminoimidazole (AIR) synthetase (COG0150; EC 6.3.3.1): JSW73_00460 (UCD04107.1, 375 aa), JSW73_02220 (UCD04425.1, 175 aa)
  2-formamido-N(1)-(5-O-phospho-beta-D-ribosyl)acetamidine + ATP = 5-amino-1-(5-phospho-beta-D-ribosyl)imidazole + ADP + phosphate + H(+)
- PurE, Phosphoribosylcarboxyaminoimidazole (NCAIR) mutase (COG0041; EC 5.4.99.18): JSW73_00465 (UCD04108.1, 496 aa)
  5-carboxyamino-1-(5-phospho-D-ribosyl)imidazole + H(+) = 5-amino-1-(5-phospho-D-ribosyl)imidazole-4-carboxylate
- PurC, Phosphoribosylaminoimidazole-succinocarboxamide (SAICAR) synthase (COG0152; EC 6.3.2.6): JSW73_00465 (UCD04108.1, 496 aa)
  5-amino-1-(5-phospho-D-ribosyl)imidazole-4-carboxylate + L-aspartate + ATP = (2S)-2-[5-amino-1-(5-phospho-beta-D-ribosyl)imidazole-4-carboxamido]succinate + ADP + phosphate + 2 H(+)
- PurB, Adenylosuccinate lyase (COG0015; EC 4.3.2.2): JSW73_00490 (UCD04113.1, 266 aa), JSW73_04965 (UCD03863.1, 205 aa)
  (1) N(6)-(1,2-dicarboxyethyl)-AMP = fumarate + AMP. (2) (2S)-2-[5-amino-1-(5-phospho-beta-D-ribosyl)imidazole-4-carboxamido]succinate = 5-amino-1-(5-phospho-beta-D-ribosyl)imidazole-4-carboxamide + fumarate
- PurH, Phosphoribosylaminoimidazolecarboxamide formyltransferase (AICAR transformylase) (COG0138; EC 2.1.2.3): JSW73_00820 (UCD04174.1, 354 aa)
  (6R)-10-formyltetrahydrofolate + 5-amino-1-(5-phospho-beta-D-ribosyl)imidazole-4-carboxamide = 5-formamido-1-(5-phospho-D-ribosyl)imidazole-4-carboxamide + (6S)-5,6,7,8-tetrahydrofolate
- PurO, Archaeal IMP cyclohydrolase (COG3363; EC 3.5.4.10): JSW73_00815 (UCD04173.1, 247 aa)
  IMP + H2O = 5-formamido-1-(5-phospho-D-ribosyl)imidazole-4-carboxamide
- GuaB, IMP dehydrogenase/GMP reductase (COG0516; EC 1.1.1.205): JSW73_00810 (UCD04172.1, 496 aa)
  IMP + NAD(+) + H2O = XMP + NADH + H(+)
- GuaA1, GMP synthase, glutamine amidotransferase domain (COG0518; EC 6.3.5.2): JSW73_00710 (UCD04155.1, 612 aa)
  XMP + L-glutamine + ATP + H2O = GMP + L-glutamate + AMP + diphosphate + 2 H(+)
- GuaA2, GMP synthase, PP-ATPase domain/subunit (COG0519; EC 6.3.5.2): JSW73_00710 (UCD04155.1, 612 aa)
  XMP + L-glutamine + ATP + H2O = GMP + L-glutamate + AMP + diphosphate + 2 H(+)
Not found in this genome: PurF (COG0034), PurN (COG0299), PurT (COG0027), PurU (COG0788), PurS (COG1828), PurK (COG0026), PurP (COG1759), PurA (COG0104)
